Ubiquinone and other terpenoid-quinone biosynthesis - Rhodococcus coprophilus
KEGG pathway rcr00130
Organism: Rhodococcus coprophilus (Prokaryotes > Bacteria > Actinomycetota > Rhodococcus)
Genes are placed on KEGG's reference pathway by orthology. The organism may not use every step.
Class: Metabolism > Metabolism of cofactors and vitamins

Ubiquinone (UQ), also called coenzyme Q, and plastoquinone (PQ) are electron carriers in oxidative phosphorylation and photosynthesis, respectively. The quinoid nucleus of ubiquinone is derived from the shikimate pathway; 4-hydroxybenzoate is directly formed from chorismate in bacteria, while it can be formed from either chorismate or tyrosine in yeast. The following biosynthesis of terpenoid moiety involves reactions of prenylation, decarboxylation, and three hydroxylations alternating with three methylations. The order of these reactions are somewhat different between bacteria and yeast. Phylloquinone (vitamin K1), menaquinone (vitamin K2), and tocopherol (vitamin E) are fat-soluble vitamins. Phylloquinone is a compound present in all photosynthetic plants serving as a cofactor for photosystem I-mediated electron transport. Menaquinone is an obligatory component of the electron-transfer pathway in bacteria.

## Menaquinone biosynthesis, chorismate (+ polyprenyl-PP) => menaquinol (module M00116, partly present)
1. Chorismate <=> Isochorismate (R01717, EC 5.4.4.2). Catalysed by isochorismate synthase: dhbC_1 (NCTC10994_01989), dhbC_2 (NCTC10994_03154).
2. Isochorismate => 2-Succinyl-5-enolpyruvyl-6-hydroxy-3-cyclohexene-1-carboxylate. Isochorismate + 2-Oxoglutarate <=> 2-Succinyl-5-enolpyruvyl-6-hydroxy-3-cyclohexene-1-carboxylate + CO2 (R08165, EC 2.2.1.9). Catalysed by 2-succinyl-5-enolpyruvyl-6-hydroxy-3-cyclohexene-1-carboxylate synthase: menD (NCTC10994_03610).
3. 2-Succinyl-5-enolpyruvyl-6-hydroxy-3-cyclohexene-1-carboxylate => (1R,6R)-6-Hydroxy-2-succinylcyclohexa-2,4-diene-1-carboxylate. Reaction R08166. No gene is listed for this step.
4. (1R,6R)-6-Hydroxy-2-succinylcyclohexa-2,4-diene-1-carboxylate => 2-Succinylbenzoate. 2-Succinylbenzoate + H2O <=> (1R,6R)-6-Hydroxy-2-succinylcyclohexa-2,4-diene-1-carboxylate (R04031, EC 4.2.1.113). Catalysed by o-succinylbenzoate synthase: menC (NCTC10994_03606).
5. 2-Succinylbenzoate => 2-Succinylbenzoyl-CoA. ATP + 2-Succinylbenzoate + CoA <=> AMP + Diphosphate + 2-Succinylbenzoyl-CoA (R04030, EC 6.2.1.26). Catalysed by o-succinylbenzoate---CoA ligase: menE_2 (NCTC10994_03598).
6. 2-Succinylbenzoyl-CoA <=> 1,4-Dihydroxy-2-naphthoyl-CoA. 2-Succinylbenzoyl-CoA <=> 1,4-Dihydroxy-2-naphthoyl-CoA + H2O (R07263, EC 4.1.3.36). Catalysed by naphthoate synthase: menB_3 (NCTC10994_03604).
7. 1,4-Dihydroxy-2-naphthoyl-CoA => 1,4-Dihydroxy-2-naphthoate. 1,4-Dihydroxy-2-naphthoyl-CoA + H2O <=> 1,4-Dihydroxy-2-naphthoate + CoA (R07262, EC 3.1.2.28). Catalysed by 1,4-dihydroxy-2-naphthoyl-CoA hydrolase: NCTC10994_00376.
8. 1,4-Dihydroxy-2-naphthoate + all-trans-Polyprenyl diphosphate => Demethylmenaquinol. all-trans-Polyprenyl diphosphate + 1,4-Dihydroxy-2-naphthoate <=> Demethylmenaquinol + Diphosphate + CO2 (R10757, EC 2.5.1.74). Catalysed by 1,4-dihydroxy-2-naphthoate polyprenyltransferase: menA (NCTC10994_03597).
9. Demethylmenaquinol => Menaquinol. Demethylmenaquinol + S-Adenosyl-L-methionine <=> Menaquinol + S-Adenosyl-L-homocysteine (R09736, EC 2.1.1.163). Catalysed by demethylmenaquinone methyltransferase / 2-methoxy-6-polyprenyl-1,4-benzoquinol methylase: ubiE_2 (NCTC10994_03612).

## Further reactions
  2-Methoxy-6-all-trans-polyprenyl-1,4-benzoquinol => 5-Methoxy-2-methyl-3-(all-trans-polyprenyl)benzene-1,4-diol. S-Adenosyl-L-methionine + 2-Methoxy-6-all-trans-polyprenyl-1,4-benzoquinol <=> S-Adenosyl-L-homocysteine + 5-Methoxy-2-methyl-3-(all-trans-polyprenyl)benzene-1,4-diol (R09737, EC 2.1.1.201). Catalysed by demethylmenaquinone methyltransferase / 2-methoxy-6-polyprenyl-1,4-benzoquinol methylase: ubiE_2.
  Phylloquinone => Phylloquinol. Phylloquinone + NADH + H+ <=> Phylloquinol + NAD+ (R03816, EC 1.6.5.2). Catalysed by NAD(P)H dehydrogenase (quinone): qorB (NCTC10994_04241).
  Menaquinone => Menaquinol. Menaquinone + H+ + NADH <=> Menaquinol + NAD+ (R02964, EC 1.6.5.2). Catalysed by NAD(P)H dehydrogenase (quinone): qorB.
  3-(4-Hydroxyphenyl)pyruvate => Homogentisate. 3-(4-Hydroxyphenyl)pyruvate + Oxygen <=> Homogentisate + CO2 (R02521, EC 1.13.11.27). Catalysed by 4-hydroxyphenylpyruvate dioxygenase: hpd1 (NCTC10994_02905).
  2-Polyprenyl-6-methoxy-1,4-benzoquinone + S-Adenosyl-L-methionine <=> 2-Polyprenyl-3-methyl-6-methoxy-1,4-benzoquinone + S-Adenosyl-L-homocysteine (R08774). Catalysed by demethylmenaquinone methyltransferase / 2-methoxy-6-polyprenyl-1,4-benzoquinol methylase: ubiE_2.

## Compounds on the reference map, across all species
L-Tyrosine; 4-Hydroxybenzoate; p-Coumaroyl-CoA; Chorismate; Geranyl diphosphate; Geranylgeranyl diphosphate; Ubiquinol; trans-Cinnamate; Homogentisate; 4-Coumarate; Menaquinone; Isochorismate; 3-(4-Hydroxyphenyl)pyruvate; Phylloquinone; alpha-Tocopherol; gamma-Tocopherol; 2-Succinylbenzoate; 4-Hydroxybenzoyl-CoA; 2-Succinylbenzoyl-CoA; Phylloquinol; 1,4-Dihydroxy-2-naphthoate; (R)-3-(4-Hydroxyphenyl)lactate; 4-(beta-D-Glucosyloxy)benzoate; all-trans-Nonaprenyl diphosphate; Phytyl diphosphate; 2-Polyprenylphenol; (1R,6R)-6-Hydroxy-2-succinylcyclohexa-2,4-diene-1-carboxylate; Menaquinol; all-trans-Polyprenyl diphosphate; 4-Hydroxy-3-polyprenylbenzoate; Vitamin K1 epoxide; Spirodilactone; Geranylhydroquinone; 2-Phytyl-1,4-naphthoquinone; delta-Tocopherol; beta-Tocopherol; alpha-Tocotrienol; beta-Tocotrienol; gamma-Tocotrienol; delta-Tocotrienol; 1,4-Dihydroxy-2-naphthoyl-CoA; 2-Methyl-6-phytylquinol; 2,3-Dimethyl-5-phytylquinol; 2-Succinyl-5-enolpyruvyl-6-hydroxy-3-cyclohexene-1-carboxylate; Plastoquinol-9; Futalosine; Dehypoxanthine futalosine; Cyclic dehypoxanthine futalosine; 1,4-Dihydroxy-6-naphthoate; Shikonin; 2-Polyprenyl-6-hydroxyphenol; 2-Polyprenyl-6-methoxyphenol; 3,4-Dihydroxy-5-polyprenylbenzoate; 3-Methoxy-4-hydroxy-5-polyprenylbenzoate; 2-Methyl-6-solanyl-1,4-benzoquinol; Geranyl-hydroxybenzoate; 3''-Hydroxy-geranylhydroquinone; Deoxyshikonin; Dihydroechinofuran; Dihydroshikonofuran; Demethylmenaquinol; 2-Methoxy-6-all-trans-polyprenyl-1,4-benzoquinol; 5-Methoxy-2-methyl-3-(all-trans-polyprenyl)benzene-1,4-diol; 2,3-Epoxymenaquinone; 6-Geranylgeranyl-2-methylbenzene-1,4-diol; 6-Geranylgeranyl-2,3-dimethylbenzene-1,4-diol; 3-[(1-Carboxyvinyl)oxy]benzoate; 6-Amino-6-deoxyfutalosine; Demethylphylloquinol; 3-Demethylubiquinol; 2-Carboxy-1,4-naphthoquinone

## Related pathways
  Oxidative phosphorylation; Phenylalanine, tyrosine and tryptophan biosynthesis; Terpenoid backbone biosynthesis
